A KEGG organism pathway
Organism: Solibacillus sp. R5-41 (Prokaryotes > Bacteria > Bacilli > Solibacillus)
Projected from a reference pathway through KEGG orthologs, so not all of it need apply to this organism.

Interactions and regulation (reference wiring, genes placed by orthology)
Key: -> activation, -| inhibition, => induced expression, =| repressed expression, --- binding, -+- dissociation, ..> indirect effect, -/- lost interaction, ... state change.
CSE16_02285 [MMAB] -> Cob(II)alamin (binding/association)
Cobamide coenzyme -> CSE16_13150 [MUT]/CSE16_13155 [MUT]
Cobamide coenzyme --- CSE16_13145 [MMAA]
CSE16_13145 [MMAA] --- CSE16_13150 [MUT]/CSE16_13155 [MUT]

Genes
CSE16_02285: ATP:cob(I)alamin adenosyltransferase [K00798; EC 2.5.1.17]
CSE16_13145: methylmalonyl Co-A mutase-associated GTPase MeaB [K07588; EC 3.6.5.-]
CSE16_13150: methylmalonyl-CoA mutase [K01847; EC 5.4.99.2]
CSE16_13155: methylmalonyl-CoA mutase [K01847; EC 5.4.99.2]
metH (CSE16_19400): methionine synthase [K00548; EC 2.1.1.13]

This pathway is Cobalamin transport and metabolism - Solibacillus sp. R5-41.
KEGG pathway sob04980
Class: Organismal Systems > Digestive system
